Organism: Homo sapiens
Category: Metabolite Pathway / Metabolic

## Description
(5Z,8Z,13E,15S)-11,12,15-trihydroxyicosa-5,8,13-trienoylcarnitine is an acylcarnitine. The general role of acylcarnitines is to transport acyl-groups, organic acids and fatty acids, from the cytoplasm into the mitochondria so that they can be broken down to produce energy. As part of this process, (5Z,8Z,13E,15S)-11,12,15-trihydroxyicosa-5,8,13-trienoic acid is first transported into the cell via the long-chain fatty acid transport protein 1 (FATP1). Once inside the cell it undergoes a reaction to form an acyl-CoA derivative called (5Z,8Z,13E,15S)-11,12,15-trihydroxyicosa-5,8,13-trienoyl-CoA. This reaction is facilitated by the long-chain fatty-acid CoA ligase 1 protein, which adds a CoA moiety to appropriate acyl groups. Many acyl-CoA groups will then further react with other zwitterionic compounds such as carnitine (to form acylcarnitines) and amino acids (to form acyl amides). The carnitine needed to form acylcarnitines inside the cell is transported into the cell by the organic cation/carnitine transporter 2. In forming an acylcarnitine derivative, (5Z,8Z,13E,15S)-11,12,15-trihydroxyicosa-5,8,13-trienoyl-CoA reacts with L-carnitine to form (5Z,8Z,13E,15S)-11,12,15-trihydroxyicosa-5,8,13-trienoylcarnitine. This reaction is catalyzed by carnitine O-palmitoyltransferase. This enzyme resides in the mitochondrial outer membrane. While this reaction takes place, the (5Z,8Z,13E,15S)-11,12,15-trihydroxyicosa-5,8,13-trienoylcarnitine is moved into the mitochondrial intermembrane space. Following the reaction, the newly synthesized acylcarnitine is transported into the mitochondrial matrix by a mitochondrial carnitine/acylcarnitine carrier protein found in the mitochondrial inner membrane. Once in the matrix, (5Z,8Z,13E,15S)-11,12,15-trihydroxyicosa-5,8,13-trienoylcarnitine can react with the carnitine O-palmitoyltransferase 2 enzyme found in the mitochondrial inner membrane to once again form (5Z,8Z,13E,15S)-11,12,15-trihydroxyicosa-5,8,13-trienoyl-CoA and L-carnitine. (5Z,8Z,13E,15S)-11,12,15-trihydroxyicosa-5,8,13-trienoyl-CoA then enters into the mitochondrial beta-oxidation pathway to form aceytl-CoA. Acetyl-CoA can go on to enter the TCA cycle, or it can react with L-carnitine to form L-acetylcarnitine in a reaction catalyzed by Carnitine O-acetyltransferase. This reaction can occur in both directions, and L-acetylcarnitine and CoA can react to form acetyl-CoA and L-carnitine in certain circumstances. Finally, acetyl-CoA in the cytosol can be catalyzed by acetyl-CoA carboxylase 1 to form malonyl-CoA, which inhibits the action of carnitine O-palmitoyltransferase 1, thereby preventing (5Z,8Z,13E,15S)-11,12,15-trihydroxyicosa-5,8,13-trienoylcarnitine from forming and thereby preventing it from being transported into the mitochondria.

## Reactions among these elements
1. Malonyl-CoA => Acetyl-CoA + Carbon dioxide; catalysed by Malonyl-CoA decarboxylase, mitochondrial (MLYCD)
2. Acetyl-CoA + L-Carnitine <=> L-Acetylcarnitine + Coenzyme A; catalysed by Carnitine O-acetyltransferase (CRAT)
3. L-Acetylcarnitine + L-Carnitine => Acetyl-CoA + Coenzyme A; catalysed by Carnitine O-acetyltransferase (CRAT)
4. Acetyl-CoA => Malonyl-CoA; catalysed by Acetyl-CoA carboxylase 1 (ACACA)

## Proteins
Carnitine O-palmitoyltransferase 1, liver isoform (CPT1A, P50416); Long-chain fatty acid transport protein 1 (SLC27A1, Q6PCB7); Mitochondrial carnitine/acylcarnitine carrier protein (SLC25A20, O43772); Long-chain-fatty-acid--CoA ligase 1 (ACSL1, P33121); Acetyl-CoA carboxylase 1 (ACACA, Q13085); Malonyl-CoA decarboxylase, mitochondrial (MLYCD, O95822); Carnitine O-palmitoyltransferase 2, mitochondrial (CPT2, P23786); Carnitine O-acetyltransferase (CRAT, P43155); Transporter

## Genes in the diagram
SLC22A5

## Compounds and other labels in the diagram
Acetyl-CoA; Adenosine monophosphate; Adenosine triphosphate; Biotin; Carbon dioxide; Coenzyme A; Fatty Acids; L-Acetylcarnitine; L-Carnitine; Magnesium; Malonyl-CoA; Manganese; Pyrophosphate

## References
PMID 1607358, PMID 8584017, PMID 14702039, PMID 12189492, PMID 7892212

Pathway: Acylcarnitine (5Z,8Z,13E,15S)-11,12,15-trihydroxyicosa-5,8,13-trienoylcarnitine (SMP0124375, PW125831)